# Redox homeostasis > ascorbate-based redox regulation > dehydroascorbate reductase (DHAR)

Organism: Solanum tuberosum
Source: MapMan bin assignment (PLAZA 5.0)

Genes assigned to this bin (2):
- DHAR (dehydroascorbate reductase-like protein)
- PGSC0003DMG400015691

Identifier: 10.5.3
Parent bin: Redox homeostasis > ascorbate-based redox regulation
